# Thiamine metabolism - Saccharomonospora viridis
KEGG pathway svi00730
Organism: Saccharomonospora viridis (Prokaryotes > Bacteria > Actinomycetota > Saccharomonospora)
Projected from a reference pathway through KEGG orthologs, so not all of it need apply to this organism.
Class: Metabolism > Metabolism of cofactors and vitamins

[Thiamine biosynthesis, prokaryotes, AIR (+ DXP/glycine) => TMP/TPP (module M00895, partly present)]
Step 1: Sulfur-carrier protein => Adenylyl-[sulfur-carrier protein]. Reaction R07459. No gene is listed for this step.
Step 2: Adenylyl-[sulfur-carrier protein] => Thiocarboxy-[sulfur-carrier protein]. [Enzyme]-S-sulfanylcysteine + Adenylyl-[sulfur-carrier protein] + Reduced acceptor <=> AMP + Thiocarboxy-[sulfur-carrier protein] + [Enzyme]-cysteine + Acceptor (R07461, EC 2.8.1.4). Catalysed by tRNA uracil 4-sulfurtransferase: Svir_26980.
Step 3: New starting compound: Glycine => Iminoglycine. Glycine + Oxygen <=> Iminoglycine + Hydrogen peroxide (R07463, EC 1.4.3.19). Catalysed by glycine oxidase: Svir_34650.
Step 4: 1-Deoxy-D-xylulose 5-phosphate + Iminoglycine + Thiocarboxy-[sulfur-carrier protein] => 2-[(2R,5Z)-2-Carboxy-4-methylthiazol-5(2H)-ylidene]ethyl phosphate. 1-Deoxy-D-xylulose 5-phosphate + Iminoglycine + Thiocarboxy-[sulfur-carrier protein] <=> 2-[(2R,5Z)-2-Carboxy-4-methylthiazol-5(2H)-ylidene]ethyl phosphate + Sulfur-carrier protein + 2 H2O (R10247, EC 2.8.1.10). Catalysed by thiazole synthase: Svir_34630.
Step 5: 2-[(2R,5Z)-2-Carboxy-4-methylthiazol-5(2H)-ylidene]ethyl phosphate => 2-(2-Carboxy-4-methylthiazol-5-yl)ethyl phosphate. Reaction R09977. No gene is listed for this step.
Step 6: New starting compound: Aminoimidazole ribotide => 4-Amino-2-methyl-5-(phosphooxymethyl)pyrimidine. Aminoimidazole ribotide + S-Adenosyl-L-methionine <=> 4-Amino-2-methyl-5-(phosphooxymethyl)pyrimidine + 5'-Deoxyadenosine + L-Methionine + Formate + CO (R03472, EC 4.1.99.17). Catalysed by phosphomethylpyrimidine synthase: Svir_34570.
Step 7: 4-Amino-2-methyl-5-(phosphooxymethyl)pyrimidine => 4-Amino-5-hydroxymethyl-2-methylpyrimidine diphosphate. ATP + 4-Amino-2-methyl-5-(phosphooxymethyl)pyrimidine <=> ADP + 4-Amino-5-hydroxymethyl-2-methylpyrimidine diphosphate (R04509, EC 2.7.4.7). Catalysed by hydroxymethylpyrimidine/phosphomethylpyrimidine kinase: Svir_34580, Svir_34590.
Step 8: 4-Amino-5-hydroxymethyl-2-methylpyrimidine diphosphate + 2-(2-Carboxy-4-methylthiazol-5-yl)ethyl phosphate => Thiamin monophosphate. 4-Amino-5-hydroxymethyl-2-methylpyrimidine diphosphate + 2-(2-Carboxy-4-methylthiazol-5-yl)ethyl phosphate <=> Thiamin monophosphate + Diphosphate + CO2 (R10712, EC 2.5.1.3). Catalysed by thiamine-phosphate pyrophosphorylase: Svir_34670.
Step 9: Thiamin monophosphate => Thiamin diphosphate. ATP + Thiamin monophosphate <=> ADP + Thiamin diphosphate (R00617, EC 2.7.4.16). Catalysed by thiamine-monophosphate kinase: Svir_09190.

[Thiamine salvage pathway, HMP/HET => TMP (module M00899, partly present)]
Step 1: 5-(2-Hydroxyethyl)-4-methylthiazole => 4-Methyl-5-(2-phosphooxyethyl)thiazole. Reaction R04448. No gene is listed for this step.
Step 2: New starting compound: 4-Amino-5-hydroxymethyl-2-methylpyrimidine => 4-Amino-2-methyl-5-(phosphooxymethyl)pyrimidine. ATP + 4-Amino-5-hydroxymethyl-2-methylpyrimidine <=> ADP + 4-Amino-2-methyl-5-(phosphooxymethyl)pyrimidine (R03471, EC 2.7.1.49). Catalysed by hydroxymethylpyrimidine/phosphomethylpyrimidine kinase: Svir_34580, Svir_34590.
Step 3: 4-Amino-2-methyl-5-(phosphooxymethyl)pyrimidine => 4-Amino-5-hydroxymethyl-2-methylpyrimidine diphosphate. Reaction R04509 (Svir_34580, Svir_34590), as in step 7 of module M00895.
Step 4: 4-Amino-5-hydroxymethyl-2-methylpyrimidine diphosphate + 4-Methyl-5-(2-phosphooxyethyl)thiazole => Thiamin monophosphate. 4-Amino-5-hydroxymethyl-2-methylpyrimidine diphosphate + 4-Methyl-5-(2-phosphooxyethyl)thiazole <=> Diphosphate + Thiamin monophosphate (R03223, EC 2.5.1.3). Catalysed by thiamine-phosphate pyrophosphorylase: Svir_34670.

[Further reactions]
Thiamin monophosphate => Thiamine. Thiamin monophosphate + H2O <=> Thiamine + Orthophosphate (R02135, EC 3.1.3.100). Catalysed by ribosome biogenesis GTPase / thiamine phosphate phosphatase: Svir_30770.
Thiamin diphosphate => Thiamin monophosphate. Thiamin diphosphate + H2O <=> Thiamin monophosphate + Orthophosphate (R00615, EC 3.6.1.-). Catalysed by ribosome biogenesis GTPase / thiamine phosphate phosphatase: Svir_30770.
Thiamin diphosphate => Thiamin triphosphate. Thiamin diphosphate + ADP <=> Thiamin triphosphate + AMP (R11319, EC 2.7.4.3). Catalysed by adenylate kinase: Svir_04190.
D-Glyceraldehyde 3-phosphate + Pyruvate => 1-Deoxy-D-xylulose 5-phosphate. Pyruvate + D-Glyceraldehyde 3-phosphate <=> 1-Deoxy-D-xylulose 5-phosphate + CO2 (R05636, EC 2.2.1.7). Catalysed by 1-deoxy-D-xylulose-5-phosphate synthase: Svir_24150.
[Enzyme]-cysteine + L-Cysteine => [Enzyme]-S-sulfanylcysteine. [Enzyme]-cysteine + L-Cysteine <=> [Enzyme]-S-sulfanylcysteine + L-Alanine (R07460, EC 2.8.1.7). Catalysed by cysteine desulfurase: Svir_08620, Svir_21090.
